L-valine biosynthesis in Acetobacter nitrogenifigens DSM 23921 = NBRC 105050

Class: Amino-acid biosynthesis. Proteins placed by automatic annotation (unreviewed entries).

Sub-pathway: L-valine from pyruvate
Step 1 of 4: acetolactate synthase (EC 2.2.1.6). Genes: ilvH (ANI02nite_07470, A0A511X7D3), ANI02nite_07480 (A0A511X7D7)
  2 pyruvate + H(+) = (2S)-2-acetolactate + CO2 [RHEA:25249]
Step 2 of 4: ketol-acid reductoisomerase (NADP(+)) (EC 1.1.1.86); ketol-acid reductoisomerase [NAD(P)(+)] (EC 1.1.1.383). Genes: ilvC (ANI02nite_07460, A0A511X7F1)
  (2R)-2,3-dihydroxy-3-methylbutanoate + NADP(+) = (2S)-2-acetolactate + NADPH + H(+) [RHEA:22068]
  (2R,3R)-2,3-dihydroxy-3-methylpentanoate + NADP(+) = (S)-2-ethyl-2-hydroxy-3-oxobutanoate + NADPH + H(+) [RHEA:13493]
Step 3 of 4: dihydroxy-acid dehydratase (EC 4.2.1.9). Genes: ilvD (ANI02nite_12120, A0A511X8R3)
  (2R)-2,3-dihydroxy-3-methylbutanoate = 3-methyl-2-oxobutanoate + H2O [RHEA:24809]
  (2R,3R)-2,3-dihydroxy-3-methylpentanoate = (S)-3-methyl-2-oxopentanoate + H2O [RHEA:27694]
Step 4 of 4: branched-chain-amino-acid transaminase (EC 2.6.1.42). Genes: ilvE (ANI02nite_27780, A0A511XD57)
  L-isoleucine + 2-oxoglutarate = (S)-3-methyl-2-oxopentanoate + L-glutamate [RHEA:24801]
  L-leucine + 2-oxoglutarate = 4-methyl-2-oxopentanoate + L-glutamate [RHEA:18321]
  L-valine + 2-oxoglutarate = 3-methyl-2-oxobutanoate + L-glutamate [RHEA:24813]
